Tricarboxylic acid cycle in Fulvivirga imtechensis AK7

Class: Carbohydrate metabolism. Proteins placed by automatic annotation (unreviewed entries).

Sub-pathway: (S)-malate from fumarate
Step 1 of 1: fumarate hydratase (EC 4.2.1.2). Genes: fumC (C900_04547, L8JQT6)
  (S)-malate = fumarate + H2O [RHEA:12460]

Sub-pathway: isocitrate from oxaloacetate
Step 1 of 2: citrate synthase (unknown stereospecificity) (EC 2.3.3.16); citrate (Si)-synthase (EC 2.3.3.1). Genes: C900_01580 (L8JXR6)
  oxaloacetate + acetyl-CoA + H2O = citrate + CoA + H(+) [RHEA:16845]
Step 2 of 2: aconitate hydratase (EC 4.2.1.3). Genes: C900_03056 (L8JUZ3)
  citrate = D-threo-isocitrate [RHEA:10336]

Sub-pathway: succinate from succinyl-CoA (ligase route)
Step 1 of 1: succinate--CoA ligase (ADP-forming) (EC 6.2.1.5); succinate--CoA ligase (GDP-forming) (EC 6.2.1.4). Genes: sucD (C900_00718, L8JL57), sucC (C900_03605, L8JT04)
  succinate + ATP + CoA = succinyl-CoA + ADP + phosphate [RHEA:17661]
  GTP + succinate + CoA = succinyl-CoA + GDP + phosphate [RHEA:22120]
